Organism: Tateyamaria omphalii. Proteins placed by automatic annotation (unreviewed entries).

Sub-pathway: heme A from heme O
Step 1 of 1: heme a synthase (EC 1.17.99.9). Genes: ctaA (BWR18_07600, A0A1P8MU58)
  Fe(II)-heme o + 2 A + H2O = Fe(II)-heme a + 2 AH2 [RHEA:63388]

Pathway: heme A biosynthesis (porphyrin-containing compound metabolism) in Tateyamaria omphalii.
